One subsystem of EMBL GEMs Xanthomonas fragariae, a genome-scale metabolic model of Xanthomonas fragariae: 21 reactions and 16 genes.
The model file names no subsystems; reactions are grouped by the subsystem or pathway that their identifiers have in BiGG, VMH, KEGG or MetaCyc, so a group may be only a fragment of its pathway.

reaction | equation | compartment | EC | gene rule | PMID
3-deoxy -D-manno-octulosonic -acid 8-phosphate synthase | D-Arabinose 5-phosphate + H2O + Phosphoenolpyruvate => 3-Deoxy-D-manno-octulosonate 8-phosphate + Phosphate | cytosol | 2.5.1.55 | kdsA | -
3-deoxy-manno-octulosonate-8-phosphatase | H2O + 3-Deoxy-D-manno-octulosonate 8-phosphate => 3-Deoxy-D-manno-2-octulosonate + Phosphate | cytosol | 3.1.3.45 | PD885_RS05890 | -
3-deoxy-manno-octulosonate cytidylyltransferase | CTP + 3-Deoxy-D-manno-2-octulosonate => CMP-3-deoxy-D-manno-octulosonate + Diphosphate | cytosol | 2.7.7.38 | kdsB | -
3-deoxy-D-manno-octulosonic acid transferase | CMP-3-deoxy-D-manno-octulosonate + 2,3,2'3'-Tetrakis(beta-hydroxymyristoyl)-D-glucosaminyl-1,6-beta-D-glucosamine 1,4'-bisphosphate => CMP + H+ + KDO-lipid IV(A) | cytosol | 2.4.99.12 | waaA | -
3-deoxy-D-manno-octulosonic acid transferase | CMP-3-deoxy-D-manno-octulosonate + KDO-lipid IV(A) => CMP + H+ + KDO(2)-lipid IV(A) | cytosol | 2.4.99.13 | waaA | -
Endotoxin Synthesis (lauroyl transferase) | Dodecanoyl-ACP (n-C12:0ACP) + KDO(2)-lipid IV(A) => Acyl carrier protein + KDO(2)-lipid IV(A) with laurate | cytosol | 2.3.1.241 | PD885_RS16585 or WP_002809336.1 | -
UDP-N-acetylglucosamine acyltransferase | (R)-3-Hydroxytetradecanoyl-[acyl-carrier protein] + UDP-N-acetyl-D-glucosamine <=> Acyl carrier protein + UDP-3-O-(3-hydroxytetradecanoyl)-N-acetylglucosamine | cytosol | 2.3.1.129 | lpxA or (lpxA and acpP) | -
UDP-3-O-acetylglucosamine deacetylase | H2O + UDP-3-O-(3-hydroxytetradecanoyl)-N-acetylglucosamine => Acetate + UDP-3-O-(3-hydroxytetradecanoyl)-D-glucosamine | cytosol | 3.5.1.108 | lpxC | -
UDP-3-O-(3-hydroxymyristoyl)glucosamine acyltransferase | (R)-3-Hydroxytetradecanoyl-[acyl-carrier protein] + UDP-3-O-(3-hydroxytetradecanoyl)-D-glucosamine => Acyl carrier protein + H+ + UDP-2,3-bis(3-hydroxytetradecanoyl)glucosamine | cytosol | 2.3.1.191 | lpxD | -
Lipid A disaccaride synthase | 2,3-Bis(3-hydroxytetradecanoyl)-beta-D-glucosaminyl 1-phosphate + UDP-2,3-bis(3-hydroxytetradecanoyl)glucosamine => H+ + Lipid A Disaccharide + UDP | cytosol | 2.4.1.182 | lpxB | -
Tetraacyldisaccharide 4'kinase | ATP + Lipid A Disaccharide => ADP + H+ + 2,3,2'3'-Tetrakis(beta-hydroxymyristoyl)-D-glucosaminyl-1,6-beta-D-glucosamine 1,4'-bisphosphate | cytosol | 2.7.1.130 | WP_002802196.1 | -
UDP-sugar hydrolase | H2O + UDP-2,3-bis(3-hydroxytetradecanoyl)glucosamine => 2 H+ + 2,3-Bis(3-hydroxytetradecanoyl)-beta-D-glucosaminyl 1-phosphate + UMP | cytosol | 3.6.1.54 | lpxH | -
Endotoxin Synthesis (myristoyl transferase) | KDO(2)-lipid IV(A) with laurate + Myristoyl-ACP (n-C14:0ACP) => Acyl carrier protein + KDO(2)-lipid (A) | cytosol | 2.3.1.243 | - | -
Lipid A transport via ABC system (periplasm) | ATP [cytosol] + H2O [cytosol] + KDO(2)-lipid (A) [cytosol] => ADP [cytosol] + H+ [cytosol] + Phosphate [cytosol] + KDO(2)-lipid (A) [periplasm] | several | - | msbA or PD885_RS08530 | -
Phosphoethanolamine transferase (c-C16:1) | KDO(2)-lipid (A) + Phosphatidylethanolamine (dihexadec-9enoyl, n-C16:1) => 1,2-Diacyl-sn-glycerol (dihexadec-9-enoyl, n-C16:1) + Phosphoethanolamine KDO(2)-lipid (A) | periplasm | - | PD885_RS04510 | -
Phosphoethanolamine lipid A transport via vector (periplasm to extracellular) | Phosphoethanolamine KDO(2)-lipid (A) [periplasm] => Phosphoethanolamine KDO(2)-lipid (A) [extracellular space] | several | - | - | -
Phosphoethanolamine transferase (c-C16:1) | KDO(2)-lipid (A) + Phosphatidylethanolamine (dioctadec-11-enoyl, n-C18:1) => 1,2-Diacyl-sn-glycerol (dioctadec-11-enoyl, n-C18:1) + Phosphoethanolamine KDO(2)-lipid (A) | periplasm | - | PD885_RS04510 | -
Endotoxin Synthesis (palmitoleoyl ACP) | Cis-hexadec-9-enoyl-[acyl-carrier protein] (n-C16:1) + KDO(2)-lipid IV(A) => Acyl carrier protein + KDO(2)-lipid IV(A) with palmitoleoyl | cytosol | - | PD885_RS16585 or WP_002809336.1 | -
Endotoxin Synthesis (myristoyl transferase) | KDO(2)-lipid IV(A) with palmitoleoyl + Myristoyl-ACP (n-C14:0ACP) => Acyl carrier protein + Cold adapted KDO(2)-lipid (A) | cytosol | - | - | -
Lipid (cold) A transport via ABC system (periplasm) | ATP [cytosol] + H2O [cytosol] + Cold adapted KDO(2)-lipid (A) [cytosol] => ADP [cytosol] + H+ [cytosol] + Phosphate [cytosol] + Cold adapted KDO(2)-lipid (A) [periplasm] | several | - | msbA | -
Cold lipid A transport via vector (periplasm to extracellular) | Cold adapted KDO(2)-lipid (A) [periplasm] => Cold adapted KDO(2)-lipid (A) [extracellular space] | several | - | - | -

Subsystem: Lipopolysaccharide Biosynthesis / Recycling